A KEGG organism pathway
Organism: Salimicrobium sp. PL1-032A (Prokaryotes > Bacteria > Bacilli > Salimicrobium)
Derived from the reference map by orthology, which does not show that the pathway is active here.
Only part of this genome's gene assignments is listed here.

Genes:
  rpoD (U0355_06320): RNA polymerase primary sigma factor [K03086]
  rpoN (U0355_12165): RNA polymerase sigma-54 factor [K03092]

The pathway described above: Flagellar assembly - Salimicrobium sp. PL1-032A
KEGG pathway sapl02040
Class: Cellular Processes > Cell motility
